Menaquinone biosynthesis in Labrus bergylta

Class: Quinol/quinone metabolism. Proteins placed by automatic annotation (unreviewed entries).

Member: 4-hydroxybenzoate polyprenyltransferase (EC 2.5.1.39). Genes: ENSLBEG00000018211.1 (A0A3Q3FY49)
  menadiol + (2E,6E,10E)-geranylgeranyl diphosphate = menaquinol-4 + diphosphate [RHEA:74083]
  all-trans-decaprenyl diphosphate + 4-hydroxybenzoate = 4-hydroxy-3-(all-trans-decaprenyl)benzoate + diphosphate [RHEA:44564]
